A KEGG organism pathway
Organism: Rubellicoccus peritrichatus (Prokaryotes > Bacteria > Verrucomicrobiota > Rubellicoccus)
Projected from a reference pathway through KEGG orthologs, so not all of it need apply to this organism.

[Genes]
  mutS (RZN69_07715): DNA mismatch repair protein MutS [K03555]
  mutL (RZN69_13230): DNA mismatch repair endonuclease MutL [K03572]
  RZN69_06830: ATP-dependent helicase [K03657; EC 5.6.2.4]
  xseA (RZN69_07640): exodeoxyribonuclease VII large subunit [K03601; EC 3.1.11.6]
  xseB (RZN69_20825): exodeoxyribonuclease VII small subunit [K03602; EC 3.1.11.6]
  RZN69_06725: 3'-5' exonuclease [K10857; EC 3.1.11.-]
  recJ (RZN69_15885): single-stranded-DNA-specific exonuclease RecJ [K07462; EC 3.1.-.-]
  ssb (RZN69_11345): single-stranded DNA-binding protein [K03111]
  dnaE (RZN69_10160): DNA polymerase III subunit alpha [K02337; EC 2.7.7.7]
  dnaN (RZN69_04245): DNA polymerase III subunit beta [K02338; EC 2.7.7.7]
  dnaX (RZN69_12490): DNA polymerase III subunit gamma/tau [K02343; EC 2.7.7.7]
  RZN69_18775: hypothetical protein [K02341; EC 2.7.7.7]
  RZN69_03605: 3'-5' exonuclease [K02342; EC 2.7.7.7]
  ligA (RZN69_02155): NAD-dependent DNA ligase LigA [K01972; EC 6.5.1.2]

This pathway is Mismatch repair - Rubellicoccus peritrichatus.
KEGG pathway puo03430
Class: Genetic Information Processing > Replication and repair
